Starch and sucrose metabolism - Marinobacter salinus
KEGG pathway msq00500
Organism: Marinobacter salinus (Prokaryotes > Bacteria > other Gammaproteobacteria > Marinobacter)
Genes are placed on KEGG's reference pathway by orthology. The organism may not use every step.
Class: Metabolism > Carbohydrate metabolism

## Trehalose biosynthesis, D-glucose-1P => trehalose (module M00565, complete in this genome)
Step 1: D-Glucose 1-phosphate => ADP-glucose. ATP + D-Glucose 1-phosphate <=> Diphosphate + ADP-glucose (R00948, EC 2.7.7.27). Catalysed by glucose-1-phosphate adenylyltransferase: BKP64_05600.
Step 2: ADP-glucose => Amylose. ADP-glucose + Amylose <=> ADP + Amylose (R02421, EC 2.4.1.21). Catalysed by starch synthase: BKP64_05590.
Step 3: Amylose <=> Starch (R02110, EC 2.4.1.18). Catalysed by 1,4-alpha-glucan branching enzyme: BKP64_05595.
Step 4: Starch => Maltodextrin. Starch + n H2O <=> (n+1) Maltodextrin (R11261, EC 3.2.1.68). Catalysed by isoamylase: BKP64_04245.
Step 5: Maltodextrin <=> 1-alpha-D-[(1->4)-alpha-D-Glucosyl](n-1)-alpha-D-glucopyranoside (R01824, EC 5.4.99.15). Catalysed by (1->4)-alpha-D-glucan 1-alpha-D-glucosylmutase: BKP64_04250.
Step 6: 1-alpha-D-[(1->4)-alpha-D-Glucosyl](n-1)-alpha-D-glucopyranoside => alpha,alpha-Trehalose. 1-alpha-D-[(1->4)-alpha-D-Glucosyl](n-1)-alpha-D-glucopyranoside + H2O <=> alpha,alpha-Trehalose + Maltodextrin (R11256, EC 3.2.1.141). Catalysed by maltooligosyltrehalose trehalohydrolase: BKP64_04255.

## Glycogen degradation, glycogen => glucose-6P (module M00855, partly present)
Step 1: Starch => D-Glucose 1-phosphate. Starch + Orthophosphate <=> Amylose + D-Glucose 1-phosphate (R02111, EC 2.4.1.1). Catalysed by glycogen phosphorylase: BKP64_05585, BKP64_05620; 4-alpha-glucanotransferase: BKP64_05610.
Step 2: D-Glucose 1-phosphate <=> D-Glucose 6-phosphate (R08639, EC 5.4.2.2). Catalysed by phosphomannomutase / phosphoglucomutase: BKP64_17105.

## Further reactions
  D-Glucose 1-phosphate => UDP-glucose. UTP + D-Glucose 1-phosphate <=> Diphosphate + UDP-glucose (R00289, EC 2.7.7.9). Catalysed by UTP--glucose-1-phosphate uridylyltransferase: BKP64_04475.
  D-Glucose => D-Glucose 6-phosphate. ATP + D-Glucose <=> ADP + D-Glucose 6-phosphate (R00299, EC 2.7.1.2). Catalysed by glucokinase: BKP64_03610.
  D-Glucose + ADP-glucose => alpha,alpha-Trehalose. ADP-glucose + D-Glucose <=> alpha,alpha-Trehalose + ADP (R08946, EC 2.4.1.245). Catalysed by trehalose synthase: BKP64_04260.
  D-Glucose + UDP-glucose => alpha,alpha-Trehalose. UDP-glucose + D-Glucose <=> alpha,alpha-Trehalose + UDP (R11306, EC 2.4.1.245). Catalysed by trehalose synthase: BKP64_04260.
  D-Glucose 6-phosphate <=> D-Fructose 6-phosphate (R00771, EC 5.3.1.9). Catalysed by glucose-6-phosphate isomerase: BKP64_12740.
  alpha,alpha'-Trehalose 6-phosphate => alpha,alpha-Trehalose. alpha,alpha'-Trehalose 6-phosphate + H2O <=> alpha,alpha-Trehalose + Orthophosphate (R02778, EC 3.1.3.12). Catalysed by trehalose 6-phosphate phosphatase: BKP64_04175.
  Maltose => D-Glucose + Amylose. Amylose + n D-Glucose <=> n Maltose (R05196, EC 2.4.1.25). Catalysed by 4-alpha-glucanotransferase: BKP64_05610.
  Sucrose <=> D-Fructose + D-Glucose 1-phosphate. Sucrose + Orthophosphate <=> D-Fructose + D-Glucose 1-phosphate (R00803, EC 2.4.1.7). Catalysed by sucrose phosphorylase: BKP64_08670.

## Modules complete in this genome
  Trehalose biosynthesis, D-glucose-1P => trehalose (M00565)
  Glycogen biosynthesis, glucose-1P => glycogen/starch (M00854)
